Peinf101Scf00639g02004 targets (part 1 of 2)
Petunia inflata, PlantRegMap

Method: promoter scan with the factor's binding motif, no further support

Genes with the motif in their promoter (2036):
Peinf101Ctg11507293t00001 Peinf101Ctg11680802t00001 Peinf101Ctg12467719g00001 Peinf101Ctg12754787g00001 Peinf101Ctg12946273g00001 Peinf101Ctg13260148g00001 Peinf101Ctg13263272g00002 Peinf101Ctg13308300g00001 Peinf101Ctg13319112g00002 Peinf101Ctg13333088g00001 Peinf101Ctg13372396g00001 Peinf101Ctg13404514g00003 Peinf101Ctg13483096g00001 Peinf101Ctg13491478g00002 Peinf101Ctg13499780g00003 Peinf101Ctg13505542g00001 Peinf101Ctg13512538g00002 Peinf101Ctg13609944g00003 Peinf101Ctg13618058g00001 Peinf101Ctg13623361g00002 Peinf101Ctg13625529g00001 Peinf101Ctg13657113g00003 Peinf101Ctg13668109g00001 Peinf101Ctg13731160g00004 Peinf101Ctg13740125g00002
Peinf101Ctg13770776g00003 Peinf101Ctg13775588g00004 Peinf101Ctg13775768g00003 Peinf101Ctg13787000g00004 Peinf101Ctg13787702g00003 Peinf101Ctg13801653g00005 Peinf101Ctg13808738g00006 Peinf101Ctg13812973g00005 Peinf101Scf00001g04014 Peinf101Scf00001g16017 Peinf101Scf00001g16018 Peinf101Scf00001g20017 Peinf101Scf00001g22028 Peinf101Scf00001g23004 Peinf101Scf00001g23027 Peinf101Scf00001g26034 Peinf101Scf00003g00010 Peinf101Scf00004g01001 Peinf101Scf00004g01027 Peinf101Scf00009g16005 Peinf101Scf00013g11014 Peinf101Scf00013g11016 Peinf101Scf00013g13016 Peinf101Scf00013g15003 Peinf101Scf00015g01024
Peinf101Scf00015g12001 Peinf101Scf00015g12006 Peinf101Scf00017g00014 Peinf101Scf00019g01031 Peinf101Scf00019g01032 Peinf101Scf00019g04004 Peinf101Scf00019g10003 Peinf101Scf00019g10004 Peinf101Scf00019g11018 Peinf101Scf00019g20009 Peinf101Scf00019t10002 Peinf101Scf00020g00007 Peinf101Scf00022g02026 Peinf101Scf00022g04035 Peinf101Scf00022g05035 Peinf101Scf00022g05064 Peinf101Scf00025g00012 Peinf101Scf00025g00021 Peinf101Scf00029g08007 Peinf101Scf00030g04018 Peinf101Scf00032g00006 Peinf101Scf00032g04019 Peinf101Scf00032g05010 Peinf101Scf00032g07018 Peinf101Scf00032g22027
Peinf101Scf00032g23027 Peinf101Scf00035t06003 Peinf101Scf00036g11007 Peinf101Scf00037g04015 Peinf101Scf00037g16008 Peinf101Scf00038g06001 Peinf101Scf00039g00002 Peinf101Scf00039g08012 Peinf101Scf00039g13004 Peinf101Scf00039g13005 Peinf101Scf00039g23006 Peinf101Scf00041g14014 Peinf101Scf00042g04004 Peinf101Scf00042g05014 Peinf101Scf00042g06013 Peinf101Scf00046g07021 Peinf101Scf00047g02006 Peinf101Scf00047g02024 Peinf101Scf00049g02043 Peinf101Scf00049g04021 Peinf101Scf00049g04032 Peinf101Scf00049g05012 Peinf101Scf00049g05019 Peinf101Scf00049g06016 Peinf101Scf00049g08021
Peinf101Scf00049g09005 Peinf101Scf00049g09027 Peinf101Scf00049g09034 Peinf101Scf00049g10024 Peinf101Scf00049g12006 Peinf101Scf00049g13028 Peinf101Scf00049g14015 Peinf101Scf00049g14019 Peinf101Scf00049t16003 Peinf101Scf00050g06011 Peinf101Scf00050g06012 Peinf101Scf00050g08002 Peinf101Scf00052g06031 Peinf101Scf00053g05012 Peinf101Scf00055g00005 Peinf101Scf00055g02030 Peinf101Scf00055g03004 Peinf101Scf00055g06012 Peinf101Scf00055g13003 Peinf101Scf00055g21021 Peinf101Scf00055g21032 Peinf101Scf00056g05007 Peinf101Scf00056g11020 Peinf101Scf00056g11021 Peinf101Scf00056g18034
Peinf101Scf00057g09001 Peinf101Scf00057t01001 Peinf101Scf00058g00006 Peinf101Scf00058g02018 Peinf101Scf00058g12012 Peinf101Scf00059g13006 Peinf101Scf00060g08016 Peinf101Scf00060g09020 Peinf101Scf00060g12003 Peinf101Scf00061g04022 Peinf101Scf00062g03004 Peinf101Scf00062g04017 Peinf101Scf00062g08021 Peinf101Scf00066g02049 Peinf101Scf00066g02056 Peinf101Scf00066g02063 Peinf101Scf00068g06003 Peinf101Scf00070g02003 Peinf101Scf00070g08013 Peinf101Scf00070g15007 Peinf101Scf00070g16003 Peinf101Scf00071g01019 Peinf101Scf00071g06003 Peinf101Scf00071g07017 Peinf101Scf00071g08011
Peinf101Scf00071g22010 Peinf101Scf00073g08034 Peinf101Scf00073g11027 Peinf101Scf00073g12015 Peinf101Scf00073g12019 Peinf101Scf00073g15002 Peinf101Scf00073t09001 Peinf101Scf00073t18003 Peinf101Scf00074g01007 Peinf101Scf00076g00015 Peinf101Scf00076g02016 Peinf101Scf00077g04015 Peinf101Scf00078g02026 Peinf101Scf00078g03002 Peinf101Scf00078g04011 Peinf101Scf00078g04018 Peinf101Scf00078g06046 Peinf101Scf00079g00022 Peinf101Scf00081g00016 Peinf101Scf00082g05034 Peinf101Scf00082g17017 Peinf101Scf00082g23022 Peinf101Scf00083g00013 Peinf101Scf00083g00015 Peinf101Scf00084g06010
Peinf101Scf00088t06001 Peinf101Scf00091g18013 Peinf101Scf00092g03019 Peinf101Scf00093g00004 Peinf101Scf00094g00005 Peinf101Scf00094g01017 Peinf101Scf00094g07014 Peinf101Scf00095g06008 Peinf101Scf00095g10007 Peinf101Scf00095g11039 Peinf101Scf00100g05004 Peinf101Scf00100g07007 Peinf101Scf00100g12006 Peinf101Scf00101g01032 Peinf101Scf00101g03005 Peinf101Scf00101g05053 Peinf101Scf00102g10003 Peinf101Scf00102g15006 Peinf101Scf00107g02012 Peinf101Scf00107g04022 Peinf101Scf00107g05024 Peinf101Scf00107g08016 Peinf101Scf00107g08019 Peinf101Scf00107g11004 Peinf101Scf00113g06021
Peinf101Scf00116g06003 Peinf101Scf00116g11038 Peinf101Scf00116g11046 Peinf101Scf00118g03002 Peinf101Scf00118g09023 Peinf101Scf00120g01011 Peinf101Scf00120g08017 Peinf101Scf00120g10005 Peinf101Scf00120g14028 Peinf101Scf00120g14033 Peinf101Scf00121g12015 Peinf101Scf00121g14031 Peinf101Scf00122g03001 Peinf101Scf00122g04022 Peinf101Scf00123g01011 Peinf101Scf00125g06038 Peinf101Scf00129g01019 Peinf101Scf00131g14005 Peinf101Scf00133g03001 Peinf101Scf00133g06015 Peinf101Scf00137g04005 Peinf101Scf00137g08017 Peinf101Scf00139g02026 Peinf101Scf00140g33012 Peinf101Scf00141g04012
Peinf101Scf00141g05010 Peinf101Scf00142g08001 Peinf101Scf00142g13002 Peinf101Scf00142g16006 Peinf101Scf00144g01012 Peinf101Scf00144g04023 Peinf101Scf00145g11006 Peinf101Scf00145g23014 Peinf101Scf00146g00005 Peinf101Scf00146g04051 Peinf101Scf00146g05003 Peinf101Scf00146g05033 Peinf101Scf00146g12029 Peinf101Scf00146g12032 Peinf101Scf00146g15055 Peinf101Scf00146g15065 Peinf101Scf00146g18035 Peinf101Scf00146g18036 Peinf101Scf00146g18049 Peinf101Scf00148g03001 Peinf101Scf00148g04001 Peinf101Scf00148g05021 Peinf101Scf00149g00010 Peinf101Scf00149g04010 Peinf101Scf00150g02015
Peinf101Scf00150g02017 Peinf101Scf00150g04024 Peinf101Scf00150g07009 Peinf101Scf00150g09035 Peinf101Scf00151g07001 Peinf101Scf00151g10004 Peinf101Scf00151g11012 Peinf101Scf00151g11013 Peinf101Scf00151g14001 Peinf101Scf00151g15022 Peinf101Scf00151t16001 Peinf101Scf00152g02016 Peinf101Scf00152g14025 Peinf101Scf00154g00018 Peinf101Scf00156g15010 Peinf101Scf00157g04009 Peinf101Scf00157g04010 Peinf101Scf00159g03008 Peinf101Scf00159g11008 Peinf101Scf00160g03004 Peinf101Scf00160g24010 Peinf101Scf00160g24015 Peinf101Scf00162g00008 Peinf101Scf00167g05014 Peinf101Scf00167g06015
Peinf101Scf00167g07015 Peinf101Scf00168g05017 Peinf101Scf00168g11020 Peinf101Scf00168g26006 Peinf101Scf00168g32019 Peinf101Scf00168t03001 Peinf101Scf00169g17016 Peinf101Scf00170g02019 Peinf101Scf00170g06004 Peinf101Scf00171g00017 Peinf101Scf00171g02010 Peinf101Scf00172g07004 Peinf101Scf00172g08022 Peinf101Scf00174g02016 Peinf101Scf00175g00002 Peinf101Scf00175g01013 Peinf101Scf00175g01031 Peinf101Scf00175g02021 Peinf101Scf00175g11019 Peinf101Scf00175g13016 Peinf101Scf00175g14019 Peinf101Scf00175g19010 Peinf101Scf00176g03017 Peinf101Scf00177g00017 Peinf101Scf00178g02022
Peinf101Scf00178g02025 Peinf101Scf00178g11014 Peinf101Scf00179g08003 Peinf101Scf00180g01011 Peinf101Scf00181g13011 Peinf101Scf00181g16030 Peinf101Scf00184g03010 Peinf101Scf00185g05002 Peinf101Scf00187g03019 Peinf101Scf00187g03020 Peinf101Scf00187g04018 Peinf101Scf00187g05025 Peinf101Scf00190g00002 Peinf101Scf00190g00013 Peinf101Scf00190g00017 Peinf101Scf00190g01009 Peinf101Scf00191g47033 Peinf101Scf00193g09002 Peinf101Scf00193g12012 Peinf101Scf00197g03012 Peinf101Scf00197g09023 Peinf101Scf00197g10017 Peinf101Scf00197g10021 Peinf101Scf00197g12034 Peinf101Scf00197g14002
Peinf101Scf00197g20004 Peinf101Scf00197g27012 Peinf101Scf00197g28022 Peinf101Scf00197g32012 Peinf101Scf00197g32018 Peinf101Scf00198g02010 Peinf101Scf00198g07005 Peinf101Scf00204g08008 Peinf101Scf00204g10004 Peinf101Scf00204g13011 Peinf101Scf00205g07015 Peinf101Scf00206g09017 Peinf101Scf00206t08001 Peinf101Scf00209g00010 Peinf101Scf00212g00001 Peinf101Scf00214g03023 Peinf101Scf00214g04024 Peinf101Scf00214g09015 Peinf101Scf00214g09017 Peinf101Scf00217g05001 Peinf101Scf00219g05011 Peinf101Scf00221g07020 Peinf101Scf00221g09002 Peinf101Scf00221g13022 Peinf101Scf00223g01011
Peinf101Scf00224g04006 Peinf101Scf00226g20003 Peinf101Scf00226g35008 Peinf101Scf00226g36002 Peinf101Scf00227g04009 Peinf101Scf00227g04011 Peinf101Scf00227g05007 Peinf101Scf00227g07002 Peinf101Scf00228g06007 Peinf101Scf00229g11020 Peinf101Scf00229g13015 Peinf101Scf00229g20030 Peinf101Scf00229t15001 Peinf101Scf00230g01008 Peinf101Scf00231g09013 Peinf101Scf00231g16010 Peinf101Scf00231g16012 Peinf101Scf00232g06014 Peinf101Scf00235g05005 Peinf101Scf00236g05003 Peinf101Scf00236g09003 Peinf101Scf00236g09005 Peinf101Scf00236g19001 Peinf101Scf00236g20012 Peinf101Scf00236g20013
Peinf101Scf00236g30004 Peinf101Scf00237g06006 Peinf101Scf00239g14002 Peinf101Scf00244g07021 Peinf101Scf00244g15002 Peinf101Scf00248g01004 Peinf101Scf00249g02004 Peinf101Scf00249g07002 Peinf101Scf00249g07024 Peinf101Scf00249g09002 Peinf101Scf00249g11012 Peinf101Scf00251g05001 Peinf101Scf00251g13019 Peinf101Scf00251g23017 Peinf101Scf00253g00007 Peinf101Scf00254g05020 Peinf101Scf00255g00002 Peinf101Scf00255g00015 Peinf101Scf00255g04035 Peinf101Scf00255g06048 Peinf101Scf00255g06065 Peinf101Scf00255g10035 Peinf101Scf00255g10038 Peinf101Scf00255g11037 Peinf101Scf00255g11043
Peinf101Scf00256g03009 Peinf101Scf00258g15025 Peinf101Scf00260g09008 Peinf101Scf00261g00028 Peinf101Scf00261g07002 Peinf101Scf00261g09004 Peinf101Scf00261g11013 Peinf101Scf00262g04014 Peinf101Scf00265g01024 Peinf101Scf00265g04005 Peinf101Scf00267g00003 Peinf101Scf00267g05022 Peinf101Scf00267g06001 Peinf101Scf00267g17008 Peinf101Scf00267g21027 Peinf101Scf00267g22029 Peinf101Scf00269g04003 Peinf101Scf00269g04015 Peinf101Scf00270g03002 Peinf101Scf00275g01011 Peinf101Scf00276g09021 Peinf101Scf00276g10005 Peinf101Scf00276g10010 Peinf101Scf00277g08008 Peinf101Scf00277g13018
Peinf101Scf00277g13019 Peinf101Scf00278g04008 Peinf101Scf00278t05003 Peinf101Scf00284g04007 Peinf101Scf00284g04028 Peinf101Scf00286g02004 Peinf101Scf00287t11001 Peinf101Scf00288g04006 Peinf101Scf00289g01011 Peinf101Scf00289g01015 Peinf101Scf00289g03004 Peinf101Scf00289g10011 Peinf101Scf00296g01016 Peinf101Scf00297g04004 Peinf101Scf00300g10012 Peinf101Scf00300g14001 Peinf101Scf00301g01019 Peinf101Scf00303g09018 Peinf101Scf00304g02004 Peinf101Scf00304g22002 Peinf101Scf00306g00010 Peinf101Scf00306g06009 Peinf101Scf00310g01003 Peinf101Scf00316g07007 Peinf101Scf00317g02033
Peinf101Scf00317g03030 Peinf101Scf00318g13016 Peinf101Scf00321g05015 Peinf101Scf00321g05021 Peinf101Scf00324g15009 Peinf101Scf00324t05001 Peinf101Scf00325g00004 Peinf101Scf00330g01013 Peinf101Scf00330g05005 Peinf101Scf00332g00017 Peinf101Scf00333g00007 Peinf101Scf00333g03013 Peinf101Scf00335g05003 Peinf101Scf00336g08021 Peinf101Scf00336g15004 Peinf101Scf00336g23037 Peinf101Scf00337g01008 Peinf101Scf00337g05009 Peinf101Scf00337g05042 Peinf101Scf00338g08016 Peinf101Scf00339g05020 Peinf101Scf00345g05021 Peinf101Scf00345g10009 Peinf101Scf00347g07005 Peinf101Scf00347g12002
Peinf101Scf00351g11014 Peinf101Scf00355g03016 Peinf101Scf00356g00031 Peinf101Scf00357g02021 Peinf101Scf00357g07028 Peinf101Scf00357g08022 Peinf101Scf00357g09025 Peinf101Scf00357g11004 Peinf101Scf00357g11022 Peinf101Scf00359g00019 Peinf101Scf00359g03034 Peinf101Scf00359g04024 Peinf101Scf00363g00003 Peinf101Scf00363g00024 Peinf101Scf00363g04026 Peinf101Scf00363g04027 Peinf101Scf00364g06013 Peinf101Scf00364g09016 Peinf101Scf00364g12006 Peinf101Scf00366g02021 Peinf101Scf00370g03017 Peinf101Scf00370g09001 Peinf101Scf00373g10013 Peinf101Scf00373g18020 Peinf101Scf00373g22015
Peinf101Scf00373g27004 Peinf101Scf00373g34003 Peinf101Scf00373g38005 Peinf101Scf00376g00018 Peinf101Scf00381g15028 Peinf101Scf00382g02010 Peinf101Scf00382g04006 Peinf101Scf00382g12002 Peinf101Scf00382g16017 Peinf101Scf00384g00012 Peinf101Scf00384g04015 Peinf101Scf00384g05021 Peinf101Scf00384g05022 Peinf101Scf00385g08005 Peinf101Scf00386g07018 Peinf101Scf00391g01012 Peinf101Scf00391g01014 Peinf101Scf00393g02018 Peinf101Scf00393g04002 Peinf101Scf00394g05015 Peinf101Scf00394g07018 Peinf101Scf00395g02033 Peinf101Scf00395g02034 Peinf101Scf00395g04019 Peinf101Scf00395t00001
Peinf101Scf00397g04004 Peinf101Scf00400g01006 Peinf101Scf00400g06026 Peinf101Scf00400g08017 Peinf101Scf00403g11012 Peinf101Scf00403g11013 Peinf101Scf00404g00011 Peinf101Scf00405g19025 Peinf101Scf00408g04003 Peinf101Scf00409g04020 Peinf101Scf00409g05013 Peinf101Scf00410g00001 Peinf101Scf00412g03008 Peinf101Scf00413g03001 Peinf101Scf00413g04019 Peinf101Scf00413g06002 Peinf101Scf00413g07015 Peinf101Scf00413g12004 Peinf101Scf00413g13042 Peinf101Scf00415g02015 Peinf101Scf00415t03001 Peinf101Scf00416g02014 Peinf101Scf00416g04018 Peinf101Scf00418g08003 Peinf101Scf00418g08024
Peinf101Scf00421g07016 Peinf101Scf00421g20012 Peinf101Scf00421t17001 Peinf101Scf00423g12008 Peinf101Scf00426g06013 Peinf101Scf00428g01010 Peinf101Scf00429g00001 Peinf101Scf00432g02001 Peinf101Scf00434g03016 Peinf101Scf00434g07019 Peinf101Scf00434g10032 Peinf101Scf00435g00009 Peinf101Scf00435g12015 Peinf101Scf00437g06012 Peinf101Scf00437g14015 Peinf101Scf00438g01001 Peinf101Scf00439g00015 Peinf101Scf00439g02029 Peinf101Scf00441g01002 Peinf101Scf00441g03023 Peinf101Scf00441g07012 Peinf101Scf00442g00004 Peinf101Scf00442g00013 Peinf101Scf00442g04002 Peinf101Scf00443g07014
Peinf101Scf00443g11006 Peinf101Scf00443g18011 Peinf101Scf00443g18012 Peinf101Scf00444g06006 Peinf101Scf00444g06009 Peinf101Scf00445g11008 Peinf101Scf00445g16011 Peinf101Scf00445g21023 Peinf101Scf00445g27015 Peinf101Scf00446g00030 Peinf101Scf00450g01006 Peinf101Scf00454g00004 Peinf101Scf00456g03019 Peinf101Scf00457g09037 Peinf101Scf00457g13014 Peinf101Scf00457g20001 Peinf101Scf00457g25025 Peinf101Scf00457g26011 Peinf101Scf00457g29017 Peinf101Scf00457t28001 Peinf101Scf00459g01015 Peinf101Scf00459g03023 Peinf101Scf00459g05030 Peinf101Scf00461g01024 Peinf101Scf00461g02025
Peinf101Scf00461g06001 Peinf101Scf00461g07002 Peinf101Scf00461g10017 Peinf101Scf00465g03026 Peinf101Scf00468g01019 Peinf101Scf00468g01021 Peinf101Scf00468g05006 Peinf101Scf00469g06013 Peinf101Scf00470g01008 Peinf101Scf00470g05028 Peinf101Scf00471g04019 Peinf101Scf00471g10015 Peinf101Scf00471g11020 Peinf101Scf00471g11024 Peinf101Scf00471g17025 Peinf101Scf00471g18005 Peinf101Scf00472g01009 Peinf101Scf00472g03006 Peinf101Scf00472g07001 Peinf101Scf00475g00011 Peinf101Scf00475g05007 Peinf101Scf00475g13001 Peinf101Scf00475g22010 Peinf101Scf00476g11009 Peinf101Scf00476t06001
Peinf101Scf00478g02002 Peinf101Scf00480g11010 Peinf101Scf00482g02011 Peinf101Scf00482g06042 Peinf101Scf00484g01011 Peinf101Scf00487g18015 Peinf101Scf00490g05015 Peinf101Scf00493g00004 Peinf101Scf00494g00007 Peinf101Scf00494g01012 Peinf101Scf00494g01023 Peinf101Scf00494g03011 Peinf101Scf00496g00010 Peinf101Scf00497g03004 Peinf101Scf00497g05014 Peinf101Scf00500g01009 Peinf101Scf00500g03003 Peinf101Scf00500g03036 Peinf101Scf00500g04024 Peinf101Scf00500g07032 Peinf101Scf00500g10003 Peinf101Scf00500g11028 Peinf101Scf00500g11031 Peinf101Scf00500g16011 Peinf101Scf00500g16037
Peinf101Scf00500g20022 Peinf101Scf00500g20023 Peinf101Scf00500t01001 Peinf101Scf00506g00020 Peinf101Scf00506g00022 Peinf101Scf00506g02014 Peinf101Scf00506g02025 Peinf101Scf00506g02038 Peinf101Scf00506g05009 Peinf101Scf00506g05012 Peinf101Scf00506g07003 Peinf101Scf00506g08021 Peinf101Scf00506g09019 Peinf101Scf00506g11002 Peinf101Scf00506g18001 Peinf101Scf00507g15013 Peinf101Scf00509g08001 Peinf101Scf00511g01009 Peinf101Scf00514g03014 Peinf101Scf00514g04003 Peinf101Scf00514g07001 Peinf101Scf00514g15003 Peinf101Scf00517g00023 Peinf101Scf00520g03004 Peinf101Scf00522g02002
Peinf101Scf00522g04018 Peinf101Scf00522g04021 Peinf101Scf00522g05011 Peinf101Scf00525g00003 Peinf101Scf00526g05015 Peinf101Scf00526g05016 Peinf101Scf00527g02006 Peinf101Scf00527g05012 Peinf101Scf00530g02012 Peinf101Scf00530g03009 Peinf101Scf00531g00001 Peinf101Scf00532g01004 Peinf101Scf00534g01012 Peinf101Scf00534g02005 Peinf101Scf00536g04016 Peinf101Scf00536g14016 Peinf101Scf00536g14017 Peinf101Scf00538g01003 Peinf101Scf00539g02002 Peinf101Scf00539g04005 Peinf101Scf00540g00007 Peinf101Scf00540g07022 Peinf101Scf00540g08006 Peinf101Scf00540g08045 Peinf101Scf00542g00008
Peinf101Scf00544g01022 Peinf101Scf00545g02013 Peinf101Scf00545g04019 Peinf101Scf00545g07016 Peinf101Scf00546g02018 Peinf101Scf00546g06023 Peinf101Scf00548g02017 Peinf101Scf00548g02018 Peinf101Scf00549g06001 Peinf101Scf00551g00007 Peinf101Scf00552g04024 Peinf101Scf00554g03013 Peinf101Scf00554g04019 Peinf101Scf00554g05018 Peinf101Scf00558g03009 Peinf101Scf00559g01014 Peinf101Scf00559g11009 Peinf101Scf00559g11014 Peinf101Scf00559g16004 Peinf101Scf00562g00012 Peinf101Scf00562g00013 Peinf101Scf00562g10022 Peinf101Scf00564g04014 Peinf101Scf00564g10007 Peinf101Scf00567g03016
Peinf101Scf00567g06011 Peinf101Scf00567g06031 Peinf101Scf00569g04013 Peinf101Scf00569g06006 Peinf101Scf00569g06025 Peinf101Scf00569g09013 Peinf101Scf00570g01014 Peinf101Scf00570g03004 Peinf101Scf00571g08015 Peinf101Scf00571g14013 Peinf101Scf00571g15003 Peinf101Scf00571g18015 Peinf101Scf00571g20004 Peinf101Scf00571g21014 Peinf101Scf00572g02006 Peinf101Scf00575g01030 Peinf101Scf00575g03002 Peinf101Scf00575g04021 Peinf101Scf00577g04008 Peinf101Scf00577g05016 Peinf101Scf00578g02018 Peinf101Scf00578g04018 Peinf101Scf00578g05007 Peinf101Scf00579g00016 Peinf101Scf00586g00005
Peinf101Scf00586g00008 Peinf101Scf00586g07001 Peinf101Scf00586g10007 Peinf101Scf00586g10027 Peinf101Scf00586g11008 Peinf101Scf00590g00001 Peinf101Scf00590g12018 Peinf101Scf00590g19012 Peinf101Scf00590g20036 Peinf101Scf00590g25003 Peinf101Scf00590g37005 Peinf101Scf00590g42003 Peinf101Scf00594g00001 Peinf101Scf00594g12001 Peinf101Scf00594g12009 Peinf101Scf00594g14031 Peinf101Scf00594g14032 Peinf101Scf00594g16002 Peinf101Scf00594g18004 Peinf101Scf00594g19023 Peinf101Scf00594g20004 Peinf101Scf00594g22022 Peinf101Scf00600g07005 Peinf101Scf00601t06001 Peinf101Scf00604g00011
Peinf101Scf00604g00013 Peinf101Scf00604g01021 Peinf101Scf00604g01026 Peinf101Scf00605g00007 Peinf101Scf00605g00029 Peinf101Scf00606g01021 Peinf101Scf00606g02020 Peinf101Scf00606g03002 Peinf101Scf00606g07017 Peinf101Scf00606g08018 Peinf101Scf00606g09006 Peinf101Scf00606g10032 Peinf101Scf00609g04001 Peinf101Scf00610g10016 Peinf101Scf00613g00014 Peinf101Scf00614g02021 Peinf101Scf00614g12004 Peinf101Scf00614g13014 Peinf101Scf00618g00009 Peinf101Scf00618g01003 Peinf101Scf00618g03017 Peinf101Scf00620g03018 Peinf101Scf00629g07021 Peinf101Scf00633g00018 Peinf101Scf00633g05029
Peinf101Scf00633g06025 Peinf101Scf00633g07040 Peinf101Scf00639g01015 Peinf101Scf00641g01014 Peinf101Scf00641g01031 Peinf101Scf00643g00008 Peinf101Scf00645g03009 Peinf101Scf00645g07001 Peinf101Scf00645g08021 Peinf101Scf00645g13002 Peinf101Scf00650g01007 Peinf101Scf00650g07028 Peinf101Scf00650g08027 Peinf101Scf00650g09017 Peinf101Scf00650g10009 Peinf101Scf00650g11049 Peinf101Scf00650g13047 Peinf101Scf00650g14033 Peinf101Scf00650g14042 Peinf101Scf00650g18006 Peinf101Scf00650g21046 Peinf101Scf00650g29060 Peinf101Scf00652g00016 Peinf101Scf00652g06003 Peinf101Scf00652g08004
Peinf101Scf00652g08022 Peinf101Scf00652g12007 Peinf101Scf00655g12001 Peinf101Scf00657g03020 Peinf101Scf00657g03026 Peinf101Scf00657g05018 Peinf101Scf00661g02040 Peinf101Scf00661g04007 Peinf101Scf00664g08011 Peinf101Scf00664g10005 Peinf101Scf00664g14032 Peinf101Scf00665g02030 Peinf101Scf00665g03039 Peinf101Scf00665g05023 Peinf101Scf00665g06004 Peinf101Scf00665g07034 Peinf101Scf00665g15035 Peinf101Scf00665g16025 Peinf101Scf00665g23018 Peinf101Scf00665g25043 Peinf101Scf00668g00008 Peinf101Scf00670g03019 Peinf101Scf00670g05005 Peinf101Scf00670g08005 Peinf101Scf00671g00004
Peinf101Scf00674g04008 Peinf101Scf00674g04013 Peinf101Scf00674g05006 Peinf101Scf00674g07017 Peinf101Scf00676g00019 Peinf101Scf00676g01008 Peinf101Scf00677g05009 Peinf101Scf00677g09011 Peinf101Scf00677g13019 Peinf101Scf00678g03008 Peinf101Scf00679g01022 Peinf101Scf00679g09012 Peinf101Scf00680g05004 Peinf101Scf00680g06003 Peinf101Scf00682g01059 Peinf101Scf00682g01070 Peinf101Scf00686g00021 Peinf101Scf00688g09011 Peinf101Scf00688g11022 Peinf101Scf00689g01004 Peinf101Scf00692g00014 Peinf101Scf00692g16008 Peinf101Scf00692g19020 Peinf101Scf00694g10012 Peinf101Scf00699g02021
Peinf101Scf00702g08020 Peinf101Scf00702g13012 Peinf101Scf00702g13017 Peinf101Scf00706t04001 Peinf101Scf00707g00005 Peinf101Scf00710g03031 Peinf101Scf00713g02002 Peinf101Scf00713g03023 Peinf101Scf00713g08006 Peinf101Scf00713g09019 Peinf101Scf00713g10018 Peinf101Scf00714g00002 Peinf101Scf00714g05018 Peinf101Scf00716g03007 Peinf101Scf00717g04006 Peinf101Scf00719g02019 Peinf101Scf00721g00015 Peinf101Scf00721g03010 Peinf101Scf00723g01015 Peinf101Scf00723g06017 Peinf101Scf00723g07001 Peinf101Scf00728g05035 Peinf101Scf00728g05036 Peinf101Scf00728g05037 Peinf101Scf00731g00017
Peinf101Scf00731g00020 Peinf101Scf00731g01039 Peinf101Scf00731g01040 Peinf101Scf00732g01016 Peinf101Scf00732g01021 Peinf101Scf00733g05002 Peinf101Scf00733g11005 Peinf101Scf00734g00015 Peinf101Scf00734g06016 Peinf101Scf00735g03003 Peinf101Scf00735g04009 Peinf101Scf00735g05014 Peinf101Scf00735g08014 Peinf101Scf00736g02023 Peinf101Scf00736g11009 Peinf101Scf00736g23017 Peinf101Scf00736g29005 Peinf101Scf00737g03014 Peinf101Scf00738g02036 Peinf101Scf00743g05017 Peinf101Scf00745g00016 Peinf101Scf00746g02002 Peinf101Scf00747g00016 Peinf101Scf00750g05020 Peinf101Scf00753g13021
Peinf101Scf00753g14012 Peinf101Scf00753g15010 Peinf101Scf00753g16023 Peinf101Scf00753g18019 Peinf101Scf00756g02017 Peinf101Scf00762g12016 Peinf101Scf00763g01026 Peinf101Scf00763g04011 Peinf101Scf00772g02013 Peinf101Scf00772g02014 Peinf101Scf00774g00003 Peinf101Scf00774g04004 Peinf101Scf00774g07010 Peinf101Scf00776g00030 Peinf101Scf00777g02027 Peinf101Scf00777g03005 Peinf101Scf00782g01039 Peinf101Scf00782g03020 Peinf101Scf00782g04004 Peinf101Scf00782g05001 Peinf101Scf00782g05004 Peinf101Scf00782g10039 Peinf101Scf00782g16003 Peinf101Scf00783g00012 Peinf101Scf00784g02019
Peinf101Scf00787g02038 Peinf101Scf00789g01015 Peinf101Scf00791g00028 Peinf101Scf00791g00038 Peinf101Scf00791g00039 Peinf101Scf00791g02004 Peinf101Scf00791g02013 Peinf101Scf00791g06002 Peinf101Scf00791g08033 Peinf101Scf00791g13042 Peinf101Scf00792g00016 Peinf101Scf00792g00018 Peinf101Scf00792g06027 Peinf101Scf00793g02022 Peinf101Scf00793g07002 Peinf101Scf00793g07012 Peinf101Scf00796g03025 Peinf101Scf00797g05009 Peinf101Scf00797g17004 Peinf101Scf00805g03011 Peinf101Scf00805g06017 Peinf101Scf00809g00018 Peinf101Scf00809g03011 Peinf101Scf00809g03018 Peinf101Scf00809g05027
Peinf101Scf00809g06018 Peinf101Scf00809g06022 Peinf101Scf00811g00047 Peinf101Scf00815g09004 Peinf101Scf00816g03006 Peinf101Scf00816g06004 Peinf101Scf00820g00025 Peinf101Scf00820g00034 Peinf101Scf00822g00004 Peinf101Scf00822g01003 Peinf101Scf00823g08007 Peinf101Scf00823g14005 Peinf101Scf00824g07047 Peinf101Scf00829g00015 Peinf101Scf00832g03004 Peinf101Scf00834g01010 Peinf101Scf00834g01011 Peinf101Scf00835g05017 Peinf101Scf00835g06027 Peinf101Scf00835g10022 Peinf101Scf00837g05008 Peinf101Scf00838g06003 Peinf101Scf00845g00008 Peinf101Scf00845g01013 Peinf101Scf00845g01014
Peinf101Scf00848g05016 Peinf101Scf00848g11001 Peinf101Scf00848g14008 Peinf101Scf00850g05006 Peinf101Scf00850g05023 Peinf101Scf00857g02014 Peinf101Scf00857g07014 Peinf101Scf00861t01001 Peinf101Scf00864g03006 Peinf101Scf00872g05016 Peinf101Scf00872g10024 Peinf101Scf00872g15032 Peinf101Scf00872g15054 Peinf101Scf00873g00019 Peinf101Scf00876g05002 Peinf101Scf00876g09020 Peinf101Scf00876t06001 Peinf101Scf00878g04014 Peinf101Scf00879g01008 Peinf101Scf00879g02011 Peinf101Scf00879g03016 Peinf101Scf00879g08022 Peinf101Scf00879g10014 Peinf101Scf00879g14024 Peinf101Scf00882g02017
